Organism: Roseibium suaedae. Proteins placed by automatic annotation (unreviewed entries).

Sub-pathway: CO(2) and NH(3) from urea (urease route)
Step 1 of 1: urease (EC 3.5.1.5). Genes: ureB (SAMN05444272_3506, A0A1M7MQ53), ureC (SAMN05444272_3504, A0A1M7MQC4), ureA (SAMN05444272_3508, A0A1M7MQN1)
  urea + 2 H2O + H(+) = hydrogencarbonate + 2 NH4(+) [RHEA:20557]

Pathway: urea degradation (nitrogen metabolism) in Roseibium suaedae.
